AGORA2 Geobacillus vulcani PSS1: Glyoxylate and dicarboxylate metabolism
Organism: Geobacillus vulcani PSS1
13 reactions and 21 genes.
Reactions are grouped by the subsystem they have in other AGORA2 strains.

1. Formate Dehydrogenase (FDH), EC 1.2.1.2
   Formate + NAD+ -> CO2 + NADH  (cytoplasm)
   Genes: g.241237.CDS.418 or g.241237.CDS.1210 or g.241237.CDS.737
   Rhea 15988; KEGG R00519; MetaNetX MNXR99475

2. Glyoxylate synthase, reversible (GLXS), EC 2.3.3.9
   CoA + H+ + L-malate <-> Acetyl-CoA + glyoxylate + H2O  (cytoplasm)
   Genes: g.241237.CDS.3184
   MetaNetX MNXR3388

3. Glyoxylate Oxidase (GLXO1)
   glyoxylate + H2O + NAD+ -> 2 H+ + NADH + oxalate(2-)  (cytoplasm)
   Genes: g.241237.CDS.1756 or g.241237.CDS.35 or g.241237.CDS.1304 or g.241237.CDS.2861 or g.241237.CDS.359 or g.241237.CDS.2096 or g.241237.CDS.3362 or g.241237.CDS.3296
   MetaNetX MNXR100304

4. Glycolate dehydrogenase (NAD) (GLYCLTDx), EC 1.1.1.26
   glyoxylate + H+ + NADH -> glycolate + NAD+  (cytoplasm)
   Genes: (g.241237.CDS.1318 and g.241237.CDS.1318) or g.241237.CDS.1318
   MetaNetX MNXR2759

5. Glycolate oxidase (GLYCTO1), EC 1.1.3.15
   glycolate + O2 -> glyoxylate + Hydrogen peroxide  (cytoplasm)
   Genes: unknown gene and g.241237.CDS.3070
   Rhea 25314; KEGG R00475; MetaNetX MNXR100338

6. Glycolate Dehydrogenase (NADP) (GLYCLTDy), EC 1.1.1.79
   glyoxylate + H+ + NADPH -> glycolate + NADP+  (cytoplasm)
   Genes: g.241237.CDS.1318 and g.241237.CDS.1318
   Rhea 10995; KEGG R00465; MetaNetX MNXR100332

7. Glycolate oxidase (GLYCTO2), EC 1.1.3.15
   glycolate + Ubiquinone-8 -> glyoxylate + Ubiquinol-8  (cytoplasm)
   Genes: g.241237.CDS.2933 and g.241237.CDS.2989 and g.241237.CDS.3070
   MetaNetX MNXR55600

8. Glycolate oxidase (GLYCTO3), EC 1.1.3.15
   glycolate + Menaquinone 8 -> glyoxylate + Menaquinol 8  (cytoplasm)
   Genes: g.241237.CDS.2989 and g.241237.CDS.2933 and g.241237.CDS.3070
   MetaNetX MNXR69173

9. Glycolate oxidase (GLYCTO4), EC 1.1.3.15
   2-Demethylmenaquinone 8 + glycolate -> 2-Demethylmenaquinol 8 + glyoxylate  (cytoplasm)
   Genes: g.241237.CDS.3070 and g.241237.CDS.2933 and g.241237.CDS.2989
   MetaNetX MNXR69174

10. hydroxypyruvate isomerase (HPYRI), EC 5.3.1.22
   3-hydroxypyruvate <-> 2-Hydroxy-3-oxopropanoate  (cytoplasm)
   Genes: g.241237.CDS.3461
   MetaNetX MNXR3014

11. tartronate semialdehyde reductase irreversible (TRSAR)
   2-Hydroxy-3-oxopropanoate + H+ + NADH -> D-glycerate + NAD+  (cytoplasm)
   Genes: g.241237.CDS.197 or g.241237.CDS.3583 or g.241237.CDS.197 or g.241237.CDS.3583

12. (R,R)-tartrate carboxy-lyase (D-glycerate-forming) (TARCGLYL), EC 4.1.1.73
   H+ + L-tartrate <-> CO2 + D-glycerate  (cytoplasm)
   Genes: g.241237.CDS.3308 or g.241237.CDS.2994
   MetaNetX MNXR93735

13. tartronate semialdehyde reductase, NADP (TRSARry), EC 1.1.1.60
   2-Hydroxy-3-oxopropanoate + H+ + NADPH <-> D-glycerate + NADP+  (cytoplasm)
   Genes: g.241237.CDS.197 or g.241237.CDS.3583 or g.241237.CDS.3583 or g.241237.CDS.197
   MetaNetX MNXR6034